A KEGG organism pathway
Organism: Mycoplasma mycoides subsp. mycoides izsam_mm5713 (Prokaryotes > Bacteria > Mycoplasmatota > Mycoplasma)
The steps and any description are KEGG's general ones. This genome's genes are matched to them by orthology.

Interactions and regulation (reference wiring, genes placed by orthology):
* Orthophosphate is linked to the complex of pstB_2 + pstA + mycmycITA_00523 [pstS] (relation type not given).
* Orthophosphoric monoester is linked to the complex of mycmycITA_00832 [phnC]/mycmycITA_00079 [phnC]/mycmycITA_00845 [phnC] + phnE/mycmycITA_00831 [phnE]/mycmycITA_00843 [phnE] + mycmycITA_00833 [phnD]/mycmycITA_00846 [phnD]/mycmycITA_00080 [phnD] (relation type not given).
* Spermidine/Putrescine is linked to the complex of mycmycITA_00247 [potA] + potB_1 + potB_2 (relation type not given).
* Maltose/Maltodextrin is linked to mycmycITA_00553 [msmX] (relation type not given).
* Galactose oligosaccharide/Cyclomaltodextrin/Maltodextrin is linked to mycmycITA_00553 [msmX] (relation type not given).
* Melibiose/Raffinose/Isomaltotriose is linked to mycmycITA_00553 [msmX] (relation type not given).
* Mannitol/D-Sorbitol is linked to mycmycITA_00553 [msmX] (relation type not given).
* Sucrose/Maltose/alpha,alpha-Trehalose is linked to mycmycITA_00553 [msmX] (relation type not given).
* Oligopeptide is linked to the complex of pstB_3 group (pstB_3, pstB_4, pstB_5, mycmycITA_00203 [oppF]) + pstB_1/mycmycITA_01021 [oppD] + oppC/dppC + dppB/oppB + mycmycITA_00204 [oppA]/mycmycITA_01018 [oppA] (relation type not given).
* Cellobiose is linked to mycmycITA_00553 [msmX] (relation type not given).
* alpha-1,5-L-Arabinobiose/alpha-1,5-L-Arabinotriose/alpha-1,5-L-Arabinotetraose is linked to mycmycITA_00553 [msmX] (relation type not given).
* Chitobiose is linked to mycmycITA_00553 [msmX] (relation type not given).
* D-Glucose/D-Mannose is linked to mycmycITA_00553 [msmX] (relation type not given).
* Adenosine/Inosine/Uridine is linked to the complex of mycmycITA_00011 [bmpA] + mycmycITA_00008 [nupC] + rbsA + mycmycITA_00009 [nupB] (relation type not given).
* Biotin is linked to the complex of ecfT + mycmycITA_00758 [ecfA1] + cbiO_1 (relation type not given).

Genes:
* potB_2 (mycmycITA_00249): polyamine (spermidine/putrescine) ABC transporter permease [K11070]
* potB_1 (mycmycITA_00248): polyamine (spermidine/putrescine) ABC transporter permease [K11071]
* mycmycITA_00247: multiple sugar ABC transporter ATP-binding protein [K11072; EC 7.6.2.11]
* mycmycITA_00553: multiple sugar ABC transporter ATP-binding protein [K10112; EC 7.5.2.-]
* mycmycITA_00011: hypothetical protein [K07335]
* mycmycITA_00009: ABC-type uncharacterized transport system, permease component [K23535]
* mycmycITA_00008: ABC-type uncharacterized transport system, permease component [K23536]
* rbsA (mycmycITA_00010): ribose/galactose ABC transporter ATP-binding protein [K23537]
* mycmycITA_00523: phosphate binding protein [K02040]
* pstA (mycmycITA_00524): Phosphate transport system permease protein PstA [K02037, K02038]
* pstB_2 (mycmycITA_00525): phosphate ABC transporter ATP-binding protein [K02036; EC 7.3.2.1]
* mycmycITA_00833: High affinity transport system protein p37 precursor [K02044]
* mycmycITA_00846: High affinity transport system protein p37 precursor [K02044]
* mycmycITA_00080: ABC transporter, phosphonate, periplasmic substrate-binding protein [K02044]
* mycmycITA_00831: phosphonate ABC transporter, permease protein PhnE [K02042]
* phnE (mycmycITA_00078): Phosphate-import permease protein PhnE [K02042]
* mycmycITA_00843: phosphonate ABC transporter, permease protein PhnE [K02042]
* mycmycITA_00832: ABC transporter ATP-binding protein [K02041; EC 7.3.2.2]
* mycmycITA_00079: ABC transporter ATP-binding protein [K02041; EC 7.3.2.2]
* mycmycITA_00845: ABC transporter ATP-binding protein [K02041; EC 7.3.2.2]
* mycmycITA_00204: ABC-type oligopeptide transport system, periplasmic component [K15580]
* mycmycITA_01018: ABC-type oligopeptide transport system, periplasmic component [K15580]
* dppB (mycmycITA_00200): Dipeptide transport system permease protein DppB [K15581]
* oppB (mycmycITA_01019): Oligopeptide transport system permease protein OppB [K15581]
* oppC (mycmycITA_00201): Stage 0 sporulation protein KC [K15582]
* dppC (mycmycITA_01020): Dipeptide transport system permease protein DppC [K15582]
* pstB_1 (mycmycITA_00202): phosphate ABC transporter ATP-binding protein [K15583]
* mycmycITA_01021: ABC transporter ATP-binding protein [K15583]
* mycmycITA_00203: ABC transporter ATP-binding protein [K10823]
* pstB_3 (mycmycITA_01022): phosphate ABC transporter ATP-binding protein [K10823]
* pstB_4 (mycmycITA_01028): phosphate ABC transporter ATP-binding protein [K10823]
* pstB_5 (mycmycITA_01036): phosphate ABC transporter ATP-binding protein [K10823]
* ecfT (mycmycITA_00756): Energy-coupling factor transporter transmembrane protein EcfT [K16785]
* mycmycITA_00758: putative cobalt ABC transporter ATP-binding protein [K16786; EC 7.-.-.-]
* cbiO_1 (mycmycITA_00757): cobalt transporter ATP-binding subunit [K16787; EC 7.-.-.-]

Name of this pathway: ABC transporters - Mycoplasma mycoides subsp. mycoides izsam_mm5713
KEGG pathway mmyi02010
Class: Environmental Information Processing > Membrane transport

The ATP-binding cassette (ABC) transporters form one of the largest known protein families, and are widespread in bacteria, archaea, and eukaryotes. They couple ATP hydrolysis to active transport of a wide variety of substrates such as ions, sugars, lipids, sterols, peptides, proteins, and drugs. The structure of a prokaryotic ABC transporter usually consists of three components; typically two integral membrane proteins each having six transmembrane segments, two peripheral proteins that bind and hydrolyze ATP, and a periplasmic (or lipoprotein) substrate-binding protein. Many of the genes for the three components form operons as in fact observed in many bacterial and archaeal genomes. On the other hand, in a typical eukaryotic ABC transporter, the membrane spanning protein and the ATP-binding protein are fused, forming a multi-domain protein with the membrane-spanning domain (MSD) and the nucleotide-binding domain (NBD).
